Protoheme biosynthesis in Vreelandella hamiltonii

Class: Porphyrin-containing compound metabolism. Proteins placed by automatic annotation (unreviewed entries).

Sub-pathway: protoheme from protoporphyrin-IX
Step 1 of 1: protoporphyrin ferrochelatase (EC 4.98.1.1); coproporphyrin ferrochelatase (EC 4.99.1.9). Genes: HemH (GCM10007157_30650, A0A8H9I4M0)
  heme b + 2 H(+) = protoporphyrin IX + Fe(2+) [RHEA:22584]
  Fe-coproporphyrin III + 2 H(+) = coproporphyrin III + Fe(2+) [RHEA:49572]

Not placed at a step:
Other members. Genes: hemY (GCM10007157_25640, A0A8H9LY19)
